Tricarboxylic acid cycle in Fluviispira multicolorata

Class: Carbohydrate metabolism. Proteins placed by automatic annotation (unreviewed entries).

Sub-pathway: (S)-malate from fumarate
Step 1 of 1: fumarate hydratase (EC 4.2.1.2). Genes: fumC (GCL57_13455, A0A833JB57)
  (S)-malate = fumarate + H2O [RHEA:12460]

Sub-pathway: isocitrate from oxaloacetate
Step 1 of 2: citrate synthase (unknown stereospecificity) (EC 2.3.3.16); citrate (Si)-synthase (EC 2.3.3.1). Genes: GCL57_12615 (A0A833JB14), GCL57_08045 (A0A833JCT9)
  oxaloacetate + acetyl-CoA + H2O = citrate + CoA + H(+) [RHEA:16845]
Step 1 of 2: citrate synthase (unknown stereospecificity) (EC 2.3.3.16); citrate (Si)-synthase (EC 2.3.3.1); 2-methylcitrate synthase (EC 2.3.3.5). Genes: GCL57_14070 (A0A833JAX0)
  oxaloacetate + acetyl-CoA + H2O = citrate + CoA + H(+) [RHEA:16845]
  propanoyl-CoA + oxaloacetate + H2O = (2S,3S)-2-methylcitrate + CoA + H(+) [RHEA:23780]
Step 2 of 2: aconitate hydratase (EC 4.2.1.3). Genes: GCL57_07080 (A0A833JEX9)
  citrate = D-threo-isocitrate [RHEA:10336]

Sub-pathway: succinate from succinyl-CoA (ligase route)
Step 1 of 1: succinate--CoA ligase (ADP-forming) (EC 6.2.1.5); succinate--CoA ligase (GDP-forming) (EC 6.2.1.4). Genes: sucC (GCL57_08590, A0A833JFG0), sucD (GCL57_08585, A0A833JFN4)
  succinate + ATP + CoA = succinyl-CoA + ADP + phosphate [RHEA:17661]
  GTP + succinate + CoA = succinyl-CoA + GDP + phosphate [RHEA:22120]
